Organism: Capsicum annuum
Source: MapMan bin assignment (PLAZA 5.0)

Genes assigned to this bin (6):
CAN.G1.25, CAN.G134.20, CAN.G1572.11, CAN.G2141.7, CAN.G267.15, CAN.G502.14

MapMan bin: Protein biosynthesis > organelle machinery > mitochondrial ribosome > large ribosomal subunit proteome > component mtRPL2-N-terminal
Identifier: 17.7.1.1.2
Parent bin: Protein biosynthesis > organelle machinery > mitochondrial ribosome > large ribosomal subunit proteome
